Sesquiterpenoid and triterpenoid biosynthesis - Abrus precatorius (Indian licorice)
KEGG pathway aprc00909
Organism: Abrus precatorius (Indian licorice) (Eukaryotes > Plants > Eudicots > Pea family)
Projected from a reference pathway through KEGG orthologs, so not all of it need apply to this organism.
Class: Metabolism > Metabolism of terpenoids and polyketides

[Reactions]
  trans,trans-Farnesyl diphosphate => Presqualene diphosphate. 2 trans,trans-Farnesyl diphosphate <=> Diphosphate + Presqualene diphosphate (R00702, EC 2.5.1.21). Catalysed by farnesyl-diphosphate farnesyltransferase: 113865323.
  Presqualene diphosphate => Squalene. Presqualene diphosphate + NADPH + H+ <=> Diphosphate + Squalene + NADP+ (R02872, EC 2.5.1.21). Catalysed by farnesyl-diphosphate farnesyltransferase: 113865323.
  Squalene => (S)-2,3-Epoxysqualene. Squalene + Oxygen + [Reduced NADPH---hemoprotein reductase] <=> (S)-2,3-Epoxysqualene + [Oxidized NADPH---hemoprotein reductase] + H2O (R02874, EC 1.14.14.17). Catalysed by squalene monooxygenase: 113847564, 113848935, 113857491, 113858000, 113864681.
  (S)-2,3-Epoxysqualene <=> Lupeol (R06466, EC 5.4.99.41). Catalysed by lupeol synthase: 113867241.
  (S)-2,3-Epoxysqualene <=> beta-Amyrin (R06469, EC 5.4.99.39). Catalysed by beta-amyrin synthase: 113857274.
  trans,trans-Farnesyl diphosphate => delta-Cadinene. trans,trans-Farnesyl diphosphate <=> delta-Cadinene + Diphosphate (R02311, EC 4.2.3.13). Catalysed by (+)-delta-cadinene synthase: synthase-like, 113865171, 113865764.
  trans,trans-Farnesyl diphosphate => (-)-Germacrene D. trans,trans-Farnesyl diphosphate <=> (-)-Germacrene D + Diphosphate (R07648, EC 4.2.3.75). Catalysed by (-)-germacrene D synthase: 113854954, 113855470, synthase-like.
  trans,trans-Farnesyl diphosphate => Nerolidol. trans,trans-Farnesyl diphosphate + H2O <=> Nerolidol + Diphosphate (R08374, EC 4.2.3.48). Catalysed by (3S,6E)-nerolidol synthase: 113858784.
  trans,trans-Farnesyl diphosphate => alpha-Farnesene. trans,trans-Farnesyl diphosphate <=> alpha-Farnesene + Diphosphate (R08696, EC 4.2.3.46). Catalysed by alpha-farnesene synthase: 113865769.
  (2E,6E)-Farnesol => 2-trans,6-trans-Farnesal. (2E,6E)-Farnesol + NAD+ <=> 2-trans,6-trans-Farnesal + NADH + H+ (R10412, EC 1.1.1.354). Catalysed by NAD+-dependent farnesol dehydrogenase: 113864806.

[Other genes on the map]
  synthase: [EC:4.2.3.75]
  113864462: (-)-germacrene
  113864625: (-)-germacrene
  113864676: (-)-germacrene
  113865170: (-)-germacrene
  113865523: (-)-germacrene
  113865933: (-)-germacrene
  113865939: (-)-germacrene
